Organism: Punica granatum
Source: MapMan bin assignment (PLAZA 5.0)

Receptor protein (2):
PGR031G2158, PGR042G2619

Receptor protein (1):
PGR142G2080

MapMan bin: Phytohormone action > salicylic acid > perception and signal transduction
Identifier: 11.8.2
Parent bin: Phytohormone action > salicylic acid
Child terms with annotated genes: Phytohormone action > salicylic acid > perception and signal transduction > receptor protein (NPR3/4) (2); Phytohormone action > salicylic acid > perception and signal transduction > receptor protein (NPR1) (1)
